Organism: Arabidopsis thaliana
Source: MapMan bin assignment (MapMan store resource 532)

Genes assigned to this bin (4):
SR30, SR34, SR34b, SR34a

MapMan bin: RNA processing > pre-RNA splicing > spliceosome-associated non-snRNP factor activities > splicing factor (SR30/34)
Identifier: 16.1.4.1
Parent bin: RNA processing > pre-RNA splicing > spliceosome-associated non-snRNP factor activities
